Peptidoglycan biosynthesis in Ureibacillus yapensis

Class: Cell wall biogenesis. Proteins placed by automatic annotation (unreviewed entries).

Member: D-alanine--D-alanine ligase (EC 6.3.2.4). Genes: ddl (D1B33_12670, A0A396S8X7)
  2 D-alanine + ATP = D-alanyl-D-alanine + ADP + phosphate + H(+) [RHEA:11224]
Member: UDP-N-acetylmuramate dehydrogenase (EC 1.3.1.98). Genes: murB (D1B33_12750, A0A396S5Q5)
  UDP-N-acetyl-alpha-D-muramate + NADP(+) = UDP-N-acetyl-3-O-(1-carboxyvinyl)-alpha-D-glucosamine + NADPH + H(+) [RHEA:12248]
Member: glutamate racemase (EC 5.1.1.3). Genes: murI (D1B33_15295, A0A396SJ41)
  L-glutamate = D-glutamate [RHEA:12813]
Member: UDP-N-acetylmuramoyl-L-alanine--D-glutamate ligase (EC 6.3.2.9). Genes: murD (D1B33_02485, A0A396SL28)
  UDP-N-acetyl-alpha-D-muramoyl-L-alanine + D-glutamate + ATP = UDP-N-acetyl-alpha-D-muramoyl-L-alanyl-D-glutamate + ADP + phosphate + H(+) [RHEA:16429]
Member: UDP-N-acetylglucosamine 1-carboxyvinyltransferase (EC 2.5.1.7). Genes: murA (D1B33_03875, A0A396SFC8), murA (D1B33_04010, A0A396SG48)
  phosphoenolpyruvate + UDP-N-acetyl-alpha-D-glucosamine = UDP-N-acetyl-3-O-(1-carboxyvinyl)-alpha-D-glucosamine + phosphate [RHEA:18681]
Member: UDP-N-acetylmuramate--L-alanine ligase (EC 6.3.2.8). Genes: murC (D1B33_15965, A0A396S3M3)
  UDP-N-acetyl-alpha-D-muramate + L-alanine + ATP = UDP-N-acetyl-alpha-D-muramoyl-L-alanine + ADP + phosphate + H(+) [RHEA:23372]
Member: UDP-N-acetylmuramoyl-L-alanyl-D-glutamate--2,6-diaminopimelate ligase (EC 6.3.2.13). Genes: murE (D1B33_02605, A0A396SK69)
  UDP-N-acetyl-alpha-D-muramoyl-L-alanyl-D-glutamate + meso-2,6-diaminopimelate + ATP = UDP-N-acetyl-alpha-D-muramoyl-L-alanyl-gamma-D-glutamyl-meso-2,6-diaminopimelate + ADP + phosphate + H(+) [RHEA:23676]
Member: UDP-N-acetylmuramoyl-tripeptide--D-alanyl-D-alanine ligase (EC 6.3.2.10). Genes: murF (D1B33_12665, A0A396SCU7)
  D-alanyl-D-alanine + UDP-N-acetyl-alpha-D-muramoyl-L-alanyl-gamma-D-glutamyl-meso-2,6-diaminopimelate + ATP = UDP-N-acetyl-alpha-D-muramoyl-L-alanyl-gamma-D-glutamyl-meso-2,6-diaminopimeloyl-D-alanyl-D-alanine + ADP + phosphate + H(+) [RHEA:28374]
Member: phospho-N-acetylmuramoyl-pentapeptide-transferase (EC 2.7.8.13). Genes: mraY (D1B33_02490, A0A396SHH5)
  UDP-N-acetyl-alpha-D-muramoyl-L-alanyl-gamma-D-glutamyl-meso-2,6-diaminopimeloyl-D-alanyl-D-alanine + di-trans,octa-cis-undecaprenyl phosphate = di-trans,octa-cis-undecaprenyl diphospho-N-acetyl-alpha-D-muramoyl-L-alanyl-D-glutamyl-meso-2,6-diaminopimeloyl-D-alanyl-D-alanine + UMP [RHEA:28386]
Member: undecaprenyldiphospho-muramoylpentapeptide beta-N-acetylglucosaminyltransferase (EC 2.4.1.227). Genes: murG (D1B33_08555, A0A396S9W0)
  di-trans,octa-cis-undecaprenyl diphospho-N-acetyl-alpha-D-muramoyl-L-alanyl-D-glutamyl-meso-2,6-diaminopimeloyl-D-alanyl-D-alanine + UDP-N-acetyl-alpha-D-glucosamine = di-trans,octa-cis-undecaprenyl diphospho-[N-acetyl-alpha-D-glucosaminyl-(1->4)]-N-acetyl-alpha-D-muramoyl-L-alanyl-D-glutamyl-meso-2,6-diaminopimeloyl-D-alanyl-D-alanine + UDP + H(+) [RHEA:31227]
Other members. Genes: D1B33_13765 (A0A396S5N0), D1B33_08700 (A0A396S925), D1B33_17800 (A0A396SAF6), amj (D1B33_06145, A0A396SBP9), murE (D1B33_02985, A0A396SDQ4), D1B33_02495 (A0A396SK47), D1B33_04440 (A0A396SL52), D1B33_02500 (A0A396SMA4), D1B33_06475 (A0A396SRD6)
